# Protein modification > lipidation > Cys-linked S-acylation > group-B protein S-acyltransferase activities > protein S-acyltransferase (PAT12-14)

Organism: Beta vulgaris subsp. vulgaris
Source: MapMan bin assignment (MapMan store resource 534)

Genes assigned to this bin (2):
- bv1_002370_giok
- bv1_019140_ocak

Identifier: 18.3.3.2.2
Parent bin: Protein modification > lipidation > Cys-linked S-acylation > group-B protein S-acyltransferase activities
